EMBL GEMs Loktanella rosea DSM 29591: Exchange and demand reactions
Organism: Loktanella rosea DSM 29591
153 reactions.

Boundary reactions, extracellular space, both ways: (R)-Propane-1,2-diol; (S)-Propane-1,2-diol; D-Glucose; H2O; H+; 2-Phosphoglycolate; 3,4-Dihydroxy-trans-cinnamate; L-Leucine; 3'-AMP; 3'-cmp; 3'-GMP; 3'-UMP; 4-Aminobenzoate; 4-Hydroxybenzaldehyde; L-Alanine; Chloride; Dextrin; L-Arabinose; 4-Aminobutanoate; Acetaldehyde; Acetate; Choline; Phosphate; Ammonium; L-Asparagine; D-Alanine; Glycine; Maltose; N-Acetyl-D-glucosamine(anhydrous)N-Acetylmuramic acid; D Arabinose; Fe3+; L-Lysine; Ornithine; L-Aspartate; Arsenite; Arsenate; Potassium; L-Proline; Methanol; Butanol; Butanesulfonate; Butyrate (n-C4:0); Benzoate; Calcium; 1,5-Diaminopentane; Choline sulfate; Citrate; Magnesium; Mn2+; Co2+; Zinc; Succinate; Formate; Oxalate; CO2; Cu2+; Cyanate; O2; L-Glutamate; Diacetyl; Decanoate (n-C10:0); D-Lactate; Dimethyl sulfide; Dimethyl sulfoxide; Deoxyribose; D-Serine; 1-deoxy-D-xylulose; D-Galacturonate; Ethanesulfonate; Ethanol; H2; Fe2+; Enterochelin; Fe-enterobactin; Ferulate; Formamide; D-Fructose; Sn-Glycero-3-phosphocholine; Sn-Glycero-3-phospho-1-inositol; Glycerophosphoserine; D-Galactonate; D Galactarate; D-Galactarate; Reduced glutathione; D-Gluconate; D-Glucuronate; Glycerol 3-phosphate; Glycine betaine; Glycerol 2-phosphate; Glycolate; Glycerol; Oxidized glutathione; Hydrogen peroxide; Guanine; Carbonic acid; Hydrogen sulfide; Hexanesulfonate; L-Histidine; 4-Hydroxyphenylacetate; Hypoxanthine; Taurine; Indole 3 acetaldehyde; L-Isoleucine; Isethionic acid; KDO(2)-lipid IV(A); Lactose; D-Malate; Maltoheptaose; D-Mannose 1-phosphate; Melibiose; L-Methionine; Molybdate; Undecaprenyl diphosphate; Methanesulfonate; NMN; Nitrite; Nitrate; Undecaprenyl diphosphate galactose-rhamnose-mannose-abequose-acetyl; Octanoate (n-C8:0); Phenylacetaldehyde; Phenylacetic acid; Propionate (n-C3:0); L-Prolinylglycine; Putrescine; Pyruvate; Sulfate; L-Valine; Raffinose; Ribitol; Spermidine; Urea; D-Ribose; Salmochelin-S4-Fe-III; Salmochelin-S4; D-Sorbitol; Sulfite; Sulfur; Sulfoacetate; Thiamin; Thymine; Toluene; Trehalose; Thiosulfate; Undecaprenyl phosphate; Vanillate; Xanthine; D-Xylose.

Boundary reactions, cytosol, leaves the system: 2-Octaprenyl-6-hydroxyphenol; 5'-deoxyribose; Bis-molybdopterin guanine dinucleotide; Heme O; Lipoate (protein bound); Siroheme.